Hexose metabolism in Alkalihalobacillus trypoxylicola

Class: Carbohydrate metabolism. Proteins placed by automatic annotation (unreviewed entries).

Member: aldose 1-epimerase (EC 5.1.3.3). Genes: AZF04_00485 (A0A161PKP7)
  alpha-D-glucose = beta-D-glucose [RHEA:10264]
